Pathway: Cytoskeleton in muscle cells - Drosophila yakuba
KEGG pathway dya04820
Organism: Drosophila yakuba (Eukaryotes > Animals > Insects > Diptera)
Genes are placed on KEGG's reference pathway by orthology. The organism may not use every step.
Class: Cellular Processes > Cell motility

## Genes
* Dyak_GE10889: uncharacterized protein, isoform G [K10370]
* Dyak_GE11300: uncharacterized protein, isoform A [K06237]
* Dyak_GE11346: uncharacterized protein, isoform H [K19326]
* Dyak_GE11388: uncharacterized protein, isoform B [K10352]
* Dyak_GE11863: uncharacterized protein, isoform A [K01539; EC 7.2.2.13]
* Dyak_GE12149: uncharacterized protein [K05692]
* Dyak_GE12160: uncharacterized protein [K10364]
* Dyak_GE12220: uncharacterized protein, isoform A [K19532; EC 1.3.1.70]
* Dyak_LamC (Dyak_GE12307): LamC, isoform A [K07611]
* Dyak_Mhc (Dyak_GE12765): Mhc, isoform Y [K17751]
* Dyak_GE12918: uncharacterized protein, isoform A [K01540]
* Dyak_GE13713: uncharacterized protein, isoform D [K16336]
* Dyak_GE14101: uncharacterized protein, isoform A [K06265]
* Dyak_GE14134: uncharacterized protein, isoform N [K19867]
* Dyak_GE14374: uncharacterized protein [K09377]
* Dyak_GE14522: uncharacterized protein, isoform D [K17307]
* Dyak_GE14529: uncharacterized protein, isoform A [K09255]
* Dyak_GE14534: uncharacterized protein [K01539; EC 7.2.2.13]
* Dyak_GE14785: uncharacterized protein, isoform F [K02184]
* Dyak_GE15467: uncharacterized protein [K01689; EC 4.2.1.11]
* Dyak_wupA (Dyak_GE15552): wupA, isoform B [K12044]
* Dyak_GE15757: uncharacterized protein, isoform B [K05719]
* Dyak_GE16134: uncharacterized protein, isoform B [K01490; EC 3.5.4.6]
* Dyak_GE16153: uncharacterized protein, isoform R [K12046]
* Dyak_GE16168: uncharacterized protein [K06583]
* Dyak_GE16513: uncharacterized protein, isoform A [K12563]
* Dyak_GE16535: uncharacterized protein [K04512]
* Dyak_GE16966: uncharacterized protein [K05700]
* Dyak_Act57B (Dyak_GE17558): Act57B, isoform A [K05692]
* Dyak_GE17670: uncharacterized protein [K10365]
* Dyak_GE17676: uncharacterized protein, isoform B [K06115]
* Dyak_GE18402: uncharacterized protein, isoform A [K01540]
* Dyak_GE18403: uncharacterized protein [K01540]
* Dyak_GE18413: uncharacterized protein, isoform B [K04659]
* Dyak_GE18704: uncharacterized protein [K06237]
* Dyak_GE18749: uncharacterized protein [K27061]
* Dyak_GE19027: uncharacterized protein, isoform D [K05637]
* Dyak_GE19355: uncharacterized protein [K06826]
* Dyak_GE19434: uncharacterized protein [K05692]
* Dyak_GE20383: uncharacterized protein [K27488]
* Dyak_GE20395: uncharacterized protein, isoform I [K09255]
* Dyak_GE20711: uncharacterized protein [K12567; EC 2.7.11.1]
* Dyak_GE20752: uncharacterized protein, isoform A [K06271]
* Dyak_GE20886: uncharacterized protein, isoform I [K12567; EC 2.7.11.1]
* Dyak_GE20915: uncharacterized protein, isoform B [K06114]
* Dyak_GE21360: uncharacterized protein, isoform I [K06115]
* Dyak_GE21592: uncharacterized protein, isoform A [K23958]
* Dyak_GE21630: uncharacterized protein, isoform B [K17307]
* Dyak_GE22000: uncharacterized protein, isoform C [K23957]
* Dyak_GE22295: uncharacterized protein, isoform B [K24064]
* Dyak_Tm2 (Dyak_GE24292): Tm2, isoform B [K10374]
* Dyak_GE24312: uncharacterized protein [K05692]
* Dyak_GE24519: uncharacterized protein [K12566]
* Dyak_GE25472: uncharacterized protein, isoform C [K07611]
* Dyak_GE25699: uncharacterized protein, isoform B [K01539; EC 7.2.2.13]
* Dyak_GE25818: uncharacterized protein, isoform D [K09377]
* Dyak_GE26273: uncharacterized protein [K05692]
* Dyak_GE27518: uncharacterized protein [K24064]
* Dyak_GE28345: uncharacterized protein [K05692]
* Dyak_GE28573: uncharacterized protein [K04659]
